Urea cycle in Leisingera methylohalidivorans DSM 14336

Class: Nitrogen metabolism. Proteins placed by automatic annotation (unreviewed entries).

Sub-pathway: L-ornithine and urea from L-arginine
Step 1 of 1: arginase (EC 3.5.3.1). Genes: METH_08485 (V9VSP3)
  L-arginine + H2O = urea + L-ornithine [RHEA:20569]
